Cobalamin transport and metabolism - Gluconobacter frateurii
KEGG pathway gfa04980
Organism: Gluconobacter frateurii (Prokaryotes > Bacteria > Alphaproteobacteria > Gluconobacter)
Projected from a reference pathway through KEGG orthologs, so not all of it need apply to this organism.
Class: Organismal Systems > Digestive system

Interactions and regulation (reference wiring, genes placed by orthology)
  MKW11_00980 [MMAB] activates Cob(II)alamin by binding.

Genes
  metH (MKW11_10825): methionine synthase [K00548; EC 2.1.1.13]
  MKW11_00980: cob(I)yrinic acid a,c-diamide adenosyltransferase [K00798; EC 2.5.1.17]
